C5-Branched dibasic acid metabolism in Erwinia tasmaniensis Et1/99
Subsystem of Path2Models BMID000000141554, a genome-scale metabolic model of Erwinia tasmaniensis Et1/99. It holds 6 reactions and 13 genes.
The model assigns no subsystems; reactions are grouped by the KEGG pathway of their KEGG reaction, so a group may be only a fragment of its pathway. Arrows are two-way because the pipeline did not curate directions.

reaction | equation | compartment | EC | gene rule | PMID
R03898 | H2O + citraconate(2-) <=> D-erythro-3-methylmalate(2-) | intracellular | 4.2.1.35 | ETA_07390 or ETA_07400 or ETA_30510 or ETA_30520 | -
(2R,3S)-3-methylmalate:NAD+ oxidoreductase | NADH(2-) + CO(2) + 2-oxobutanoate <=> D-erythro-3-methylmalate(2-) + NAD(+) | intracellular | 1.1.1.85, 1.1.1.n5 | ETA_07410 | -
(R)-2-Methylmalate hydro-lyase | H2O + citraconate(2-) <=> D-citramalate(2-) | intracellular | 4.2.1.35 | ETA_07390 or ETA_07400 or ETA_30510 or ETA_30520 | -
pyruvate:pyruvate acetaldehydetransferase (decarboxylating) | H(+) + 2 pyruvate <=> CO(2) + 2-acetyllactate | intracellular | 2.2.1.6, 4.1.3.18 | ETA_00120 or ETA_01840 or ETA_01850 or ETA_07430 or ETA_07440 | -
2-Acetolactate carboxy-lyase | H(+) + 2-acetyllactate <=> CO(2) + (R)-acetoin | intracellular | 4.1.1.5 | ETA_00110 | -
Itaconate:CoA ligase (ADP-forming) | CoA + itaconate(2-) + ATP <=> itaconyl-CoA(5-) + ADP + phosphate | intracellular | 6.2.1.5 | ETA_23010 or ETA_23020 | -

Genes: ETA_07390, ETA_07400, ETA_30510, ETA_30520, ETA_07410, ETA_00120, ETA_01840, ETA_01850, ETA_07430, ETA_07440, ETA_00110, ETA_23010, ETA_23020